Organism: Mus musculus (translated from human by orthology)

Regulation collected from pathway and interaction resources:
- Foxp3 (Forkhead box protein P3) regulates transcription of [this gene product] [HTRIdb; PMID 20554955]

Target: Trav16
Identifier: A0A075B653